A KEGG organism pathway
Organism: Pseudomonas alloputida (Prokaryotes > Bacteria > other Gammaproteobacteria > Pseudomonas)
Genes are placed on KEGG's reference pathway by orthology. The organism may not use every step.

Reaction sequence 1 (genes listed for only part of it)
1. Lycopene => gamma-Carotene. Reaction R05341. No gene is listed for this step.
2. gamma-Carotene => beta-Carotene. Reaction R03824. No gene is listed for this step.
3. beta-Carotene => beta-Cryptoxanthin. beta-Carotene + 2 Reduced ferredoxin + H+ + Oxygen <=> beta-Cryptoxanthin + 2 Oxidized ferredoxin + H2O (R07558, EC 1.14.15.24). Catalysed by beta-carotene 3-hydroxylase: LU682_014280.
4. beta-Cryptoxanthin => Zeaxanthin. beta-Cryptoxanthin + 2 Reduced ferredoxin + H+ + Oxygen <=> Zeaxanthin + 2 Oxidized ferredoxin + H2O (R07559, EC 1.14.15.24). Catalysed by beta-carotene 3-hydroxylase: LU682_014280.

Further reactions
alpha-Carotene => Zeinoxanthin. alpha-Carotene + 2 Reduced ferredoxin + H+ + Oxygen <=> Zeinoxanthin + 2 Oxidized ferredoxin + H2O (R07530, EC 1.14.15.24). Catalysed by beta-carotene 3-hydroxylase: LU682_014280.
Canthaxanthin => Phoenicoxanthin. Canthaxanthin + 2 Reduced ferredoxin + H+ + Oxygen <=> Phoenicoxanthin + 2 Oxidized ferredoxin + H2O (R07568, EC 1.14.15.24). Catalysed by beta-carotene 3-hydroxylase: LU682_014280.
Phoenicoxanthin => Astaxanthin. Phoenicoxanthin + 2 Reduced ferredoxin + H+ + Oxygen <=> Astaxanthin + 2 Oxidized ferredoxin + H2O (R07572, EC 1.14.15.24). Catalysed by beta-carotene 3-hydroxylase: LU682_014280.
alpha-Cryptoxanthin => Lutein. alpha-Cryptoxanthin + 2 Reduced ferredoxin + H+ + Oxygen <=> Lutein + 2 Oxidized ferredoxin + H2O (R07851, EC 1.14.15.24). Catalysed by beta-carotene 3-hydroxylase: LU682_014280.
Echinenone => 3'-Hydroxyechinenone. Echinenone + 2 Reduced ferredoxin + H+ + Oxygen <=> 3'-Hydroxyechinenone + 2 Oxidized ferredoxin + H2O (R07561, EC 1.14.15.24). Catalysed by beta-carotene 3-hydroxylase: LU682_014280.
3'-Hydroxyechinenone => Adonixanthin. 3'-Hydroxyechinenone + 2 Reduced ferredoxin + H+ + Oxygen <=> Adonixanthin + 2 Oxidized ferredoxin + H2O (R07569, EC 1.14.15.24). Catalysed by beta-carotene 3-hydroxylase: LU682_014280.
Echinenone => 3-Hydroxyechinenone. Echinenone + 2 Reduced ferredoxin + H+ + Oxygen <=> 3-Hydroxyechinenone + 2 Oxidized ferredoxin + H2O (R07562, EC 1.14.15.24). Catalysed by beta-carotene 3-hydroxylase: LU682_014280.
3-Hydroxyechinenone => Adonixanthin. 3-Hydroxyechinenone + 2 Reduced ferredoxin + H+ + Oxygen <=> Adonixanthin + 2 Oxidized ferredoxin + H2O (R07570, EC 1.14.15.24). Catalysed by beta-carotene 3-hydroxylase: LU682_014280.

Name of this pathway: Carotenoid biosynthesis - Pseudomonas alloputida
KEGG pathway pald00906
Class: Metabolism > Metabolism of terpenoids and polyketides
